A KEGG organism pathway
Organism: Sinocyclocheilus grahami (golden-line barbel) (Eukaryotes > Animals > Fishes > Cypriniformes)
Projected from a reference pathway through KEGG orthologs, so not all of it need apply to this organism.

## Reactions
- L-Selenocysteine => L-Alanine + Hydrogen selenide. L-Selenocysteine + Reduced acceptor <=> Hydrogen selenide + L-Alanine + Acceptor (R03599, EC 4.4.1.16). Catalysed by selenocysteine lyase: 107552249, 107552250.
- Hydrogen selenide => Selenophosphoric acid. ATP + Hydrogen selenide + H2O <=> AMP + Selenophosphoric acid + Orthophosphate (R03595, EC 2.7.9.3). Catalysed by selenide, water dikinase: sephs1 (107559543), 107560911, 107600494.
- O-Phosphoseryl-tRNA(Sec) + Selenophosphoric acid => L-Selenocysteinyl-tRNA(Sec). O-Phosphoseryl-tRNA(Sec) + Selenophosphoric acid + H2O <=> L-Selenocysteinyl-tRNA(Sec) + 2 Orthophosphate (R08224, EC 2.9.1.2). Catalysed by O-phospho-L-seryl-tRNASec:L-selenocysteinyl-tRNA synthase: sepsecs (107559948), 107601169.
- Selenate => Adenylyl selenate. ATP + Selenate <=> Diphosphate + Adenylyl selenate (R04929, EC 2.7.7.4). Catalysed by 3'-phosphoadenosine 5'-phosphosulfate synthase: 107553500, papss1 (107583177), papss2a (107583551), 107584134, 107594166, 107594452.
- Se-Methyl-L-selenocysteine => Methaneselenol. Se-Methyl-L-selenocysteine + H2O <=> Pyruvate + Ammonia + Methaneselenol (R09366, EC 4.4.1.1, 4.4.1.13). Catalysed by kynurenine---oxoglutarate transaminase / cysteine-S-conjugate beta-lyase / glutamine---phenylpyruvate transaminase: 107587404, ccbl2 (107593160), kyat1 (107596979); cystathionine gamma-lyase: 107582733, 107585162, 107585163.
- Se-Methyl-L-selenocysteine => Methylselenopyruvate. Se-Methyl-L-selenocysteine + 4-Methylthio-2-oxobutanoic acid <=> Methylselenopyruvate + L-Methionine (R09373, EC 2.6.1.-). Catalysed by kynurenine---oxoglutarate transaminase / cysteine-S-conjugate beta-lyase / glutamine---phenylpyruvate transaminase: 107587404, ccbl2, kyat1.
- L-Selenocystathionine => Selenohomocysteine. L-Selenocystathionine + H2O <=> Selenohomocysteine + Ammonia + Pyruvate (R04941, EC 4.4.1.13). Catalysed by kynurenine---oxoglutarate transaminase / cysteine-S-conjugate beta-lyase / glutamine---phenylpyruvate transaminase: 107587404, ccbl2, kyat1.
- Selenohomocysteine => L-Selenomethionine. Selenohomocysteine + 5-Methyltetrahydropteroyltri-L-glutamate <=> L-Selenomethionine + Tetrahydropteroyltri-L-glutamate (R09365, EC 2.1.1.13). Catalysed by 5-methyltetrahydrofolate--homocysteine methyltransferase: mtr (107570784).
- L-Selenomethionine => Methaneselenol. L-Selenomethionine + H2O <=> Methaneselenol + Ammonia + 2-Oxobutanoate (R04770, EC 4.4.1.1). Catalysed by cystathionine gamma-lyase: 107582733, 107585162, 107585163.
- L-Selenomethionine => Selenomethionyl-tRNA(Met). ATP + L-Selenomethionine + tRNA(Met) <=> AMP + Diphosphate + Selenomethionyl-tRNA(Met) (R04773, EC 6.1.1.10). Catalysed by methionyl-tRNA synthetase: mars2 (107553336), mars (107558150), mars1 (107566401).
- Selenite => Hydrogen selenide. Hydrogen selenide + 3 NADP+ + 3 H2O <=> Selenite + 3 NADPH + 5 H+ (R03596, EC 1.8.1.9). Catalysed by thioredoxin reductase (NADPH): txnrd2.2 (107551811), 107572297, 107578057, 107582333, 107588775.
- L-Seryl-tRNA(Sec) => O-Phosphoseryl-tRNA(Sec). L-Seryl-tRNA(Sec) + ATP <=> O-Phosphoseryl-tRNA(Sec) + ADP (R08223, EC 2.7.1.164). Catalysed by O-phosphoseryl-tRNA(Sec) kinase: pstk (107569516).
- Methylselenic acid => Methaneselenol. 2 NADPH + 2 H+ + Methylselenic acid <=> 2 NADP+ + 2 H2O + Methaneselenol (R09372, EC 1.8.1.9). Catalysed by thioredoxin reductase (NADPH): txnrd2.2, 107572297, 107578057, 107582333, 107588775.

Name of this pathway: Selenocompound metabolism - Sinocyclocheilus grahami (golden-line barbel)
KEGG pathway sgh00450
Class: Metabolism > Metabolism of other amino acids
